# Cell wall organisation > lignin > monolignol biosynthesis > caffeoyl shikimate esterase (CSE)

Organism: Cardamine hirsuta
Source: MapMan bin assignment (PLAZA 5.0)

Genes assigned to this bin (1):
- CARHR042920

Identifier: 21.6.1.3
Parent bin: Cell wall organisation > lignin > monolignol biosynthesis
